EMBL GEMs Streptomyces davawensis JCM 4913: Fatty acid activation
Organism: Streptomyces davawensis JCM 4913
6 reactions and 9 genes.
The model file names no subsystems; reactions are grouped by the subsystem or pathway that their identifiers have in BiGG, VMH, KEGG or MetaCyc, so a group may be only a fragment of its pathway.

reaction | equation | compartment | EC | gene rule | PMID
Fatty acid  CoA ligase  hexadecanoate | ATP + CoA + Hexadecanoate (n-C16:0) -> AMP + Palmitoyl-CoA (n-C16:0CoA) + Diphosphate | cytosol | 6.2.1.3 | WP_015656031.1 or WP_015656889.1 or WP_015658094.1 or WP_015659159.1 or WP_015660289.1 or WP_015660449.1 or WP_041818995.1 or WP_051113575.1 or WP_086016414.1 | -
Fatty acid  CoA ligase  hexadecenoate | ATP + CoA + Hexadecenoate (n-C16:1) -> AMP + Hexadecenoyl-CoA (n-C16:1CoA) + Diphosphate | cytosol | - | WP_015656031.1 or WP_015656889.1 or WP_051113575.1 or WP_086016414.1 | -
Fatty acid  CoA ligase  octadecanoate | ATP + CoA + Octadecanoate (n-C18:0) -> AMP + Diphosphate + Stearoyl-CoA (n-C18:0CoA) | cytosol | 6.2.1.3 | WP_086016414.1 | -
Fatty acid  CoA ligase  octadecenoate | ATP + CoA + Octadecenoate (n-C18:1) -> AMP + Octadecenoyl-CoA (n-C18:1CoA) + Diphosphate | cytosol | - | WP_015656031.1 or WP_015656889.1 or WP_051113575.1 or WP_086016414.1 | -
Fatty-acid--CoA ligase | ATP + CoA + Arachidic acid -> AMP + Diphosphate + Arachidyl coenzyme A | cytosol | - | WP_086016414.1 | -
Fatty-acid--CoA ligase (octanoate) | ATP + CoA + Octanoate (n-C8:0) -> AMP + Octanoyl-CoA (n-C8:0CoA) + Diphosphate | cytosol | 6.2.1.3 | WP_015659159.1 or WP_086016414.1 | -